Organism: Clytia hemisphaerica. Proteins placed by automatic annotation (unreviewed entries).

Sub-pathway: CDP-diacylglycerol from sn-glycerol 3-phosphate
Step 3 of 3: phosphatidate cytidylyltransferase (EC 2.7.7.41). Genes: CLYHEMG008692 (A0A7M5V7A6), CLYHEMG002821 (A0A7M5WIW5)
  a 1,2-diacyl-sn-glycero-3-phosphate + CTP + H(+) = a CDP-1,2-diacyl-sn-glycerol + diphosphate [RHEA:16229]

Pathway: CDP-diacylglycerol biosynthesis (phospholipid metabolism) in Clytia hemisphaerica.
